Prephenate biosynthesis in Syntrophotalea carbinolica DSM 2380

Class: Metabolic intermediate biosynthesis. Proteins placed by automatic annotation (unreviewed entries).

Sub-pathway: prephenate from chorismate
Step 1 of 1: chorismate mutase (EC 5.4.99.5); prephenate dehydratase (EC 4.2.1.51). Genes: pheA-1 (Pcar_1887, Q3A3C9)
  chorismate = prephenate [RHEA:13897]
  prephenate + H(+) = 3-phenylpyruvate + CO2 + H2O [RHEA:21648]
